Menaquinone biosynthesis in Paraburkholderia sartisoli

Class: Quinol/quinone metabolism. Proteins placed by automatic annotation (unreviewed entries).

Sub-pathway: menaquinol from 1,4-dihydroxy-2-naphthoate
Step 2 of 2: demethylmenaquinone methyltransferase (EC 2.1.1.163); 2-methoxy-6-polyprenyl-1,4-benzoquinol methylase (EC 2.1.1.201). Genes: ubiE (SAMN05192564_101271, A0A1H3YG98)
  a 2-demethylmenaquinol + S-adenosyl-L-methionine = a menaquinol + S-adenosyl-L-homocysteine + H(+) [RHEA:42640]
  a 2-methoxy-6-(all-trans-polyprenyl)benzene-1,4-diol + S-adenosyl-L-methionine = a 5-methoxy-2-methyl-3-(all-trans-polyprenyl)benzene-1,4-diol + S-adenosyl-L-homocysteine + H(+) [RHEA:28286]
